Organism: Nocardiopsis composta. Proteins placed by automatic annotation (unreviewed entries).

Sub-pathway: D-xylulose 5-phosphate from L-arabinose (bacterial route)
Step 2 of 3: ribulokinase (EC 2.7.1.16). Genes: araB (HDA36_001114, A0A7W8QIQ2)
  D-ribulose + ATP = D-ribulose 5-phosphate + ADP + H(+) [RHEA:17601]
  L-ribulose + ATP = L-ribulose 5-phosphate + ADP + H(+) [RHEA:22072]

Pathway: L-arabinose degradation via L-ribulose (carbohydrate degradation) in Nocardiopsis composta.
